Organism: Mesorhizobium sangaii. Proteins placed by automatic annotation (unreviewed entries).

Sub-pathway: AMP from ADP
Step 1 of 1: adenylate kinase (EC 2.7.4.3). Genes: adk (HNQ71_004078, A0A841P7X7)
  AMP + ATP = 2 ADP [RHEA:12973]

Sub-pathway: AMP from adenine
Step 1 of 1: adenine phosphoribosyltransferase (EC 2.4.2.7). Genes: apt (HNQ71_004442, A0A841P8W9)
  AMP + diphosphate = 5-phospho-alpha-D-ribose 1-diphosphate + adenine [RHEA:16609]

Pathway: AMP biosynthesis via salvage pathway (purine metabolism) in Mesorhizobium sangaii.
